Pyrimidine salvage in Dysgonomonas HDW5A

Genome GCF_011299555.1 (Bacteroidota); 6 of 11 orthologous groups present.

- Cdd, Cytidine deaminase (COG0295; EC 3.5.4.5): G7050_RS13405 (WP_166116268.1, 160 aa)
  (1) cytidine + H2O + H(+) = uridine + NH4(+). (2) 2'-deoxycytidine + H2O + H(+) = 2'-deoxyuridine + NH4(+)
- Upp, Uracil phosphoribosyltransferase (COG0035; EC 2.4.2.9): G7050_RS06385 (WP_166112798.1, 218 aa)
  UMP + diphosphate = 5-phospho-alpha-D-ribose 1-diphosphate + uracil
- Udk, Uridine kinase (COG0572; EC 2.7.1.48): G7050_RS01010 (WP_166109906.1, 202 aa), G7050_RS08950 (WP_166114166.1, 555 aa)
  (1) uridine + ATP = UMP + ADP + H(+). (2) cytidine + ATP = CMP + ADP + H(+)
- NrdA, Ribonucleotide reductase alpha subunit (COG0209; EC 1.17.4.1): G7050_RS17400 (WP_166117529.1, 845 aa)
  a 2'-deoxyribonucleoside 5'-diphosphate + [thioredoxin]-disulfide + H2O = a ribonucleoside 5'-diphosphate + [thioredoxin]-dithiol
- Tdk, Thymidine kinase (COG1435; EC 2.7.1.21): G7050_RS16310 (WP_166117327.1, 195 aa)
  thymidine + ATP = dTMP + ADP + H(+)
- Udp, Uridine phosphorylase (COG2820; EC 2.4.2.3): G7050_RS04280 (WP_166111676.1, 259 aa), G7050_RS04835 (WP_166111987.1, 288 aa)
  uridine + phosphate = alpha-D-ribose 1-phosphate + uracil
Not found in this genome: SsnA (COG0402), PyrR (COG2065), DeoA (COG0213), NrdB (COG0208), URH1 (COG1957)
